Organism: Kalanchoe marnieriana
Source: PlantRegMap (part 1 of 5)
Method: promoter scan with the factor's binding motif, no further support

Genes with the motif in their promoter (7780):
Kalax.0298s0022, Kalax.0647s0013, Kalax.0268s0043, Kalax.0516s0022, Kalax.0053s0127, Kalax.0745s0011, Kalax.0015s0045, Kalax.0092s0055, Kalax.1033s0005, Kalax.0067s0044, Kalax.0479s0015, Kalax.0437s0050, Kalax.0130s0088, Kalax.0675s0020, Kalax.0114s0062, Kalax.0057s0130, Kalax.0021s0068, Kalax.0146s0035, Kalax.0029s0045, Kalax.0097s0088, Kalax.0329s0052, Kalax.1074s0001, Kalax.0176s0024, Kalax.0109s0064, Kalax.0175s0042,
Kalax.0012s0223, Kalax.0162s0085, Kalax.0040s0058, Kalax.0725s0011, Kalax.0037s0055, Kalax.0048s0019, Kalax.0155s0057, Kalax.0803s0005, Kalax.0056s0071, Kalax.0121s0044, Kalax.0287s0007, Kalax.0470s0030, Kalax.0324s0023, Kalax.0249s0018, Kalax.0091s0059, Kalax.0125s0006, Kalax.0951s0002, Kalax.0039s0027, Kalax.0354s0030, Kalax.0277s0017, Kalax.0005s0114, Kalax.0441s0002, Kalax.0307s0021, Kalax.0092s0039, Kalax.0248s0039,
Kalax.0579s0021, Kalax.0290s0035, Kalax.0050s0034, Kalax.0053s0077, Kalax.0081s0032, Kalax.0058s0106, Kalax.0341s0004, Kalax.0048s0054, Kalax.0012s0180, Kalax.0061s0049, Kalax.0246s0020, Kalax.0294s0021, Kalax.0009s0144, Kalax.0162s0021, Kalax.0015s0197, Kalax.1307s0001, Kalax.0205s0007, Kalax.0358s0029, Kalax.0238s0076, Kalax.1127s0009, Kalax.0292s0007, Kalax.0129s0022, Kalax.0073s0061, Kalax.0001s0003, Kalax.0578s0011,
Kalax.0049s0100, Kalax.1259s0002, Kalax.0373s0003, Kalax.0159s0059, Kalax.0002s0060, Kalax.0064s0057, Kalax.0049s0150, Kalax.0109s0030, Kalax.0116s0066, Kalax.0136s0045, Kalax.0696s0024, Kalax.1261s0004, Kalax.0013s0089, Kalax.0691s0019, Kalax.0173s0014, Kalax.0004s0004, Kalax.0152s0096, Kalax.1737s0001, Kalax.0262s0019, Kalax.0141s0007, Kalax.0142s0060, Kalax.0145s0016, Kalax.0008s0211, Kalax.0254s0034, Kalax.0048s0071,
Kalax.0001s0104, Kalax.0004s0096, Kalax.0009s0081, Kalax.0088s0017, Kalax.0504s0009, Kalax.0013s0056, Kalax.0105s0033, Kalax.0437s0046, Kalax.0172s0049, Kalax.0515s0026, Kalax.0022s0083, Kalax.0763s0005, Kalax.0089s0021, Kalax.0612s0005, Kalax.0989s0004, Kalax.0053s0069, Kalax.1575s0005, Kalax.0001s0132, Kalax.1459s0004, Kalax.0018s0173, Kalax.0046s0090, Kalax.0611s0002, Kalax.1337s0003, Kalax.0007s0040, Kalax.0001s0103,
Kalax.0785s0016, Kalax.0263s0005, Kalax.0172s0039, Kalax.0051s0071, Kalax.0096s0098, Kalax.0071s0069, Kalax.1263s0008, Kalax.0044s0106, Kalax.0388s0013, Kalax.0250s0012, Kalax.1249s0002, Kalax.0124s0058, Kalax.0162s0084, Kalax.0196s0004, Kalax.0012s0136, Kalax.0027s0143, Kalax.0434s0033, Kalax.0144s0012, Kalax.0014s0141, Kalax.0485s0016, Kalax.0012s0014, Kalax.0581s0003, Kalax.0419s0004, Kalax.0638s0018, Kalax.1128s0002,
Kalax.0242s0020, Kalax.0231s0010, Kalax.0642s0007, Kalax.0115s0002, Kalax.1093s0004, Kalax.0415s0002, Kalax.0965s0008, Kalax.0004s0172, Kalax.1045s0008, Kalax.1315s0005, Kalax.0493s0058, Kalax.0080s0051, Kalax.0189s0024, Kalax.0195s0025, Kalax.1129s0004, Kalax.0920s0006, Kalax.0858s0012, Kalax.0385s0024, Kalax.0123s0018, Kalax.0146s0058, Kalax.0273s0007, Kalax.0048s0035, Kalax.0001s0178, Kalax.0076s0047, Kalax.0081s0002,
Kalax.0097s0009, Kalax.0623s0014, Kalax.0252s0022, Kalax.0248s0040, Kalax.0177s0024, Kalax.0338s0025, Kalax.0026s0125, Kalax.0249s0011, Kalax.0375s0055, Kalax.0055s0058, Kalax.0012s0080, Kalax.0061s0102, Kalax.0195s0017, Kalax.0293s0012, Kalax.0489s0005, Kalax.0072s0100, Kalax.0216s0050, Kalax.0605s0009, Kalax.0080s0015, Kalax.0004s0047, Kalax.0112s0036, Kalax.0383s0016, Kalax.1409s0001, Kalax.0057s0152, Kalax.0054s0078,
Kalax.0419s0022, Kalax.0131s0008, Kalax.0945s0006, Kalax.1068s0014, Kalax.0928s0003, Kalax.0309s0030, Kalax.0112s0056, Kalax.0445s0027, Kalax.0425s0035, Kalax.0159s0018, Kalax.0968s0008, Kalax.0231s0032, Kalax.0468s0025, Kalax.0109s0028, Kalax.0001s0250, Kalax.0020s0017, Kalax.0031s0071, Kalax.0020s0151, Kalax.0394s0028, Kalax.0308s0037, Kalax.0017s0078, Kalax.1322s0007, Kalax.0687s0002, Kalax.1016s0001, Kalax.1276s0007,
Kalax.0312s0011, Kalax.0089s0036, Kalax.0173s0053, Kalax.0657s0007, Kalax.0022s0137, Kalax.0112s0054, Kalax.1182s0011, Kalax.0510s0013, Kalax.0045s0028, Kalax.0683s0006, Kalax.0775s0017, Kalax.0166s0007, Kalax.0955s0014, Kalax.0196s0025, Kalax.0397s0006, Kalax.0738s0016, Kalax.0164s0070, Kalax.0654s0013, Kalax.0220s0002, Kalax.0776s0021, Kalax.0059s0044, Kalax.0189s0022, Kalax.1180s0004, Kalax.0449s0024, Kalax.0681s0010,
Kalax.0821s0021, Kalax.0306s0007, Kalax.0525s0013, Kalax.0082s0028, Kalax.0210s0058, Kalax.0635s0016, Kalax.0267s0026, Kalax.0195s0021, Kalax.0725s0008, Kalax.0073s0094, Kalax.0027s0054, Kalax.0029s0084, Kalax.0263s0038, Kalax.0025s0037, Kalax.0022s0129, Kalax.0203s0021, Kalax.0001s0090, Kalax.0350s0023, Kalax.0022s0153, Kalax.0015s0007, Kalax.0960s0007, Kalax.0267s0008, Kalax.0254s0009, Kalax.0355s0002, Kalax.0196s0060,
Kalax.0141s0044, Kalax.0052s0052, Kalax.0525s0002, Kalax.0054s0068, Kalax.0831s0007, Kalax.0032s0075, Kalax.0226s0014, Kalax.1066s0007, Kalax.0528s0022, Kalax.0064s0020, Kalax.0032s0048, Kalax.0708s0018, Kalax.0152s0027, Kalax.0241s0070, Kalax.0410s0031, Kalax.0596s0002, Kalax.0328s0022, Kalax.0203s0041, Kalax.0733s0010, Kalax.0139s0032, Kalax.0262s0039, Kalax.0229s0058, Kalax.0039s0035, Kalax.0005s0265, Kalax.0121s0015,
Kalax.0289s0028, Kalax.1267s0005, Kalax.0036s0113, Kalax.0139s0054, Kalax.0717s0002, Kalax.0258s0055, Kalax.0209s0047, Kalax.0855s0001, Kalax.0008s0079, Kalax.0041s0117, Kalax.0132s0015, Kalax.0173s0059, Kalax.0077s0084, Kalax.0124s0059, Kalax.0187s0062, Kalax.0890s0007, Kalax.0660s0021, Kalax.0224s0004, Kalax.0018s0119, Kalax.1612s0003, Kalax.0312s0026, Kalax.0126s0026, Kalax.0669s0013, Kalax.0322s0005, Kalax.0598s0019,
Kalax.0014s0179, Kalax.1285s0001, Kalax.0262s0032, Kalax.0623s0022, Kalax.0041s0054, Kalax.0001s0126, Kalax.0258s0068, Kalax.0432s0015, Kalax.0007s0037, Kalax.0089s0033, Kalax.0027s0091, Kalax.0560s0007, Kalax.0002s0034, Kalax.0580s0024, Kalax.0284s0019, Kalax.0067s0080, Kalax.0708s0002, Kalax.0444s0030, Kalax.0879s0011, Kalax.0176s0034, Kalax.0677s0024, Kalax.0485s0022, Kalax.0063s0001, Kalax.0142s0019, Kalax.0550s0019,
Kalax.1741s0001, Kalax.0545s0032, Kalax.0075s0072, Kalax.0070s0066, Kalax.0068s0071, Kalax.0396s0001, Kalax.0611s0019, Kalax.0713s0003, Kalax.0041s0102, Kalax.0308s0011, Kalax.0877s0008, Kalax.2676s0001, Kalax.0670s0013, Kalax.0111s0074, Kalax.0111s0051, Kalax.0030s0004, Kalax.0196s0070, Kalax.1325s0004, Kalax.0681s0011, Kalax.0059s0055, Kalax.0186s0041, Kalax.0089s0083, Kalax.0002s0162, Kalax.0087s0027, Kalax.0016s0221,
Kalax.0618s0011, Kalax.0222s0032, Kalax.0261s0003, Kalax.0051s0105, Kalax.0195s0001, Kalax.0407s0025, Kalax.0036s0022, Kalax.0018s0073, Kalax.0087s0017, Kalax.0005s0160, Kalax.0383s0020, Kalax.0044s0084, Kalax.0045s0014, Kalax.0025s0041, Kalax.0713s0011, Kalax.0798s0012, Kalax.0124s0068, Kalax.0003s0175, Kalax.0196s0098, Kalax.0001s0270, Kalax.0023s0045, Kalax.0375s0015, Kalax.0205s0023, Kalax.0185s0023, Kalax.0084s0005,
Kalax.0029s0075, Kalax.1030s0005, Kalax.0116s0038, Kalax.0105s0039, Kalax.0239s0046, Kalax.0443s0016, Kalax.0277s0042, Kalax.0189s0003, Kalax.0058s0081, Kalax.0132s0029, Kalax.1551s0005, Kalax.0793s0027, Kalax.0869s0001, Kalax.0019s0103, Kalax.0040s0012, Kalax.0356s0012, Kalax.1434s0010, Kalax.0044s0098, Kalax.0669s0005, Kalax.0533s0012, Kalax.0565s0014, Kalax.0028s0102, Kalax.0610s0003, Kalax.0043s0024, Kalax.0471s0023,
Kalax.0045s0148, Kalax.0064s0120, Kalax.0057s0112, Kalax.0032s0080, Kalax.0242s0025, Kalax.0095s0031, Kalax.0502s0025, Kalax.0036s0166, Kalax.0992s0004, Kalax.0554s0002, Kalax.0677s0003, Kalax.1272s0005, Kalax.0543s0022, Kalax.0683s0016, Kalax.0186s0022, Kalax.0989s0002, Kalax.0187s0055, Kalax.0278s0037, Kalax.0758s0003, Kalax.0455s0015, Kalax.0347s0035, Kalax.0444s0011, Kalax.0445s0010, Kalax.0263s0058, Kalax.1359s0002,
Kalax.0345s0035, Kalax.1209s0008, Kalax.1806s0001, Kalax.0541s0036, Kalax.0068s0027, Kalax.0670s0032, Kalax.0273s0057, Kalax.0418s0043, Kalax.0229s0042, Kalax.0009s0099, Kalax.0446s0035, Kalax.1042s0004, Kalax.0019s0036, Kalax.0095s0071, Kalax.1160s0001, Kalax.0899s0014, Kalax.0063s0061, Kalax.0003s0137, Kalax.0941s0002, Kalax.0685s0019, Kalax.1325s0001, Kalax.0075s0005, Kalax.0060s0002, Kalax.0134s0005, Kalax.0707s0016,
Kalax.0292s0001, Kalax.0419s0011, Kalax.0205s0035, Kalax.0112s0033, Kalax.1202s0002, Kalax.0296s0004, Kalax.0241s0040, Kalax.0002s0123, Kalax.0258s0018, Kalax.0120s0064, Kalax.0441s0007, Kalax.0031s0107, Kalax.0513s0001, Kalax.0204s0071, Kalax.0555s0027, Kalax.0284s0036, Kalax.1284s0004, Kalax.0846s0013, Kalax.1148s0004, Kalax.0157s0046, Kalax.0019s0121, Kalax.0855s0002, Kalax.1424s0005, Kalax.0020s0048, Kalax.0218s0006,
Kalax.1550s0001, Kalax.0833s0013, Kalax.0364s0038, Kalax.0585s0019, Kalax.0375s0029, Kalax.0421s0046, Kalax.0835s0005, Kalax.1670s0003, Kalax.0045s0025, Kalax.0337s0024, Kalax.0009s0132, Kalax.1094s0001, Kalax.0598s0008, Kalax.0012s0194, Kalax.0227s0041, Kalax.0309s0026, Kalax.0269s0031, Kalax.0086s0065, Kalax.0063s0124, Kalax.1443s0005, Kalax.0174s0030, Kalax.0791s0005, Kalax.0165s0017, Kalax.0423s0018, Kalax.1182s0014,
Kalax.0130s0015, Kalax.0018s0092, Kalax.0252s0013, Kalax.0125s0035, Kalax.0940s0007, Kalax.0863s0002, Kalax.0007s0173, Kalax.0241s0045, Kalax.0464s0004, Kalax.1495s0005, Kalax.0421s0048, Kalax.1302s0009, Kalax.0099s0010, Kalax.0029s0156, Kalax.0170s0066, Kalax.1001s0015, Kalax.1575s0004, Kalax.0010s0134, Kalax.0344s0008, Kalax.0028s0155, Kalax.0582s0001, Kalax.0186s0033, Kalax.0087s0066, Kalax.0278s0017, Kalax.0004s0074,
Kalax.0270s0046, Kalax.0016s0006, Kalax.0287s0011, Kalax.0345s0006, Kalax.0041s0135, Kalax.0137s0078, Kalax.0993s0009, Kalax.0177s0073, Kalax.0078s0092, Kalax.0003s0003, Kalax.1433s0005, Kalax.1159s0002, Kalax.0850s0005, Kalax.0618s0009, Kalax.0032s0143, Kalax.0411s0023, Kalax.2509s0001, Kalax.0087s0073, Kalax.1821s0001, Kalax.1397s0006, Kalax.0014s0003, Kalax.0322s0032, Kalax.0414s0027, Kalax.0279s0042, Kalax.0689s0005,
Kalax.0501s0022, Kalax.0631s0024, Kalax.0244s0007, Kalax.0983s0004, Kalax.0326s0014, Kalax.0358s0007, Kalax.0026s0189, Kalax.0001s0220, Kalax.0191s0036, Kalax.0753s0007, Kalax.0493s0004, Kalax.0050s0103, Kalax.0346s0031, Kalax.1028s0004, Kalax.0002s0116, Kalax.0333s0037, Kalax.2634s0001, Kalax.0140s0055, Kalax.0026s0058, Kalax.1606s0003, Kalax.0940s0010, Kalax.0012s0006, Kalax.0104s0065, Kalax.0457s0032, Kalax.0753s0003,
Kalax.0066s0061, Kalax.0097s0081, Kalax.0047s0027, Kalax.0427s0027, Kalax.0037s0155, Kalax.0123s0044, Kalax.0014s0156, Kalax.0164s0003, Kalax.0047s0093, Kalax.0014s0039, Kalax.1866s0002, Kalax.0531s0007, Kalax.0131s0070, Kalax.0478s0027, Kalax.0039s0048, Kalax.0258s0002, Kalax.0067s0125, Kalax.0385s0045, Kalax.0070s0076, Kalax.0037s0094, Kalax.0042s0009, Kalax.0005s0300, Kalax.0115s0013, Kalax.0487s0001, Kalax.0128s0033,
Kalax.0356s0013, Kalax.0149s0050, Kalax.0693s0005, Kalax.0109s0013, Kalax.0072s0065, Kalax.0426s0022, Kalax.0145s0048, Kalax.0802s0011, Kalax.0091s0108, Kalax.0053s0100, Kalax.0200s0036, Kalax.0050s0043, Kalax.0594s0002, Kalax.0827s0002, Kalax.0006s0123, Kalax.0242s0036, Kalax.0081s0091, Kalax.1309s0003, Kalax.1007s0005, Kalax.0797s0006, Kalax.0091s0015, Kalax.0018s0176, Kalax.0782s0002, Kalax.0267s0023, Kalax.0004s0297,
Kalax.0253s0044, Kalax.1105s0005, Kalax.0895s0006, Kalax.0049s0152, Kalax.0040s0022, Kalax.1163s0006, Kalax.1123s0005, Kalax.1305s0006, Kalax.0398s0011, Kalax.0471s0014, Kalax.0008s0063, Kalax.0073s0085, Kalax.0292s0015, Kalax.0723s0008, Kalax.0277s0056, Kalax.0228s0011, Kalax.0263s0015, Kalax.0065s0019, Kalax.0003s0150, Kalax.0065s0059, Kalax.0868s0024, Kalax.0634s0009, Kalax.0045s0050, Kalax.0319s0048, Kalax.0341s0011,
Kalax.0005s0198, Kalax.0137s0050, Kalax.0811s0005, Kalax.0130s0019, Kalax.0568s0008, Kalax.0408s0045, Kalax.0081s0107, Kalax.0565s0010, Kalax.1202s0006, Kalax.0064s0031, Kalax.0014s0078, Kalax.0010s0039, Kalax.0781s0006, Kalax.0018s0099, Kalax.0733s0019, Kalax.0003s0226, Kalax.0412s0003, Kalax.0041s0016, Kalax.0088s0095, Kalax.0527s0031, Kalax.0364s0025, Kalax.0119s0010, Kalax.0015s0096, Kalax.0328s0030, Kalax.0007s0130,
Kalax.0049s0148, Kalax.0087s0072, Kalax.0020s0079, Kalax.0181s0066, Kalax.0130s0096, Kalax.0517s0016, Kalax.0253s0003, Kalax.0114s0112, Kalax.0716s0011, Kalax.0063s0036, Kalax.0193s0056, Kalax.0869s0015, Kalax.0237s0051, Kalax.0544s0030, Kalax.0782s0009, Kalax.0388s0012, Kalax.0277s0030, Kalax.0113s0011, Kalax.0109s0067, Kalax.1975s0001, Kalax.0044s0082, Kalax.0118s0046, Kalax.0404s0015, Kalax.0102s0030, Kalax.0760s0017,
Kalax.0012s0253, Kalax.0158s0036, Kalax.0625s0014, Kalax.0664s0008, Kalax.0128s0054, Kalax.0479s0003, Kalax.0010s0053, Kalax.0632s0007, Kalax.0052s0026, Kalax.0450s0033, Kalax.0195s0016, Kalax.0005s0042, Kalax.0737s0006, Kalax.0540s0005, Kalax.0036s0125, Kalax.0669s0024, Kalax.0205s0018, Kalax.0440s0030, Kalax.0627s0011, Kalax.0163s0033, Kalax.1181s0008, Kalax.0170s0039, Kalax.0033s0001, Kalax.0277s0029, Kalax.0349s0031,
Kalax.0164s0028, Kalax.0800s0003, Kalax.0328s0016, Kalax.0112s0067, Kalax.1175s0003, Kalax.0387s0002, Kalax.0201s0026, Kalax.0258s0011, Kalax.0261s0016, Kalax.1132s0008, Kalax.0086s0069, Kalax.0026s0178, Kalax.0006s0194, Kalax.1111s0010, Kalax.0409s0014, Kalax.0086s0047, Kalax.0091s0089, Kalax.0445s0036, Kalax.0043s0092, Kalax.0666s0012, Kalax.1358s0001, Kalax.0141s0012, Kalax.0149s0070, Kalax.0025s0141, Kalax.0068s0013,
Kalax.0100s0081, Kalax.0467s0019, Kalax.0386s0018, Kalax.0007s0225, Kalax.0236s0026, Kalax.0395s0019, Kalax.0029s0071, Kalax.0399s0034, Kalax.0136s0114, Kalax.0726s0027, Kalax.0519s0025, Kalax.0144s0003, Kalax.0108s0006, Kalax.0029s0042, Kalax.0138s0030, Kalax.0844s0017, Kalax.0073s0014, Kalax.1224s0003, Kalax.0495s0004, Kalax.0476s0017, Kalax.0245s0026, Kalax.0056s0077, Kalax.1084s0007, Kalax.1254s0003, Kalax.0141s0013,
Kalax.1425s0002, Kalax.0516s0016, Kalax.0177s0023, Kalax.0674s0024, Kalax.0037s0069, Kalax.0111s0083, Kalax.0457s0044, Kalax.1401s0007, Kalax.0009s0062, Kalax.1150s0007, Kalax.0001s0133, Kalax.0534s0011, Kalax.1171s0006, Kalax.0688s0007, Kalax.0574s0017, Kalax.0159s0032, Kalax.0965s0001, Kalax.0451s0040, Kalax.0162s0106, Kalax.0544s0004, Kalax.0225s0037, Kalax.0155s0006, Kalax.0668s0009, Kalax.0485s0023, Kalax.0374s0006,
Kalax.0164s0037, Kalax.1399s0002, Kalax.0209s0048, Kalax.0870s0006, Kalax.0449s0007, Kalax.0507s0007, Kalax.1080s0012, Kalax.0069s0001, Kalax.0275s0022, Kalax.0046s0010, Kalax.0752s0021, Kalax.0348s0024, Kalax.0009s0036, Kalax.0032s0085, Kalax.0404s0011, Kalax.0138s0021, Kalax.0160s0047, Kalax.0371s0032, Kalax.0057s0113, Kalax.0393s0008, Kalax.0086s0038, Kalax.0056s0003, Kalax.0216s0036, Kalax.2105s0001, Kalax.0109s0029,
Kalax.0258s0043, Kalax.0263s0001, Kalax.0388s0030, Kalax.0024s0156, Kalax.0611s0008, Kalax.0506s0009, Kalax.0618s0018, Kalax.0705s0006, Kalax.1127s0005, Kalax.0133s0024, Kalax.0043s0087, Kalax.0625s0008, Kalax.0139s0081, Kalax.0433s0016, Kalax.0491s0028, Kalax.0030s0149, Kalax.0760s0010, Kalax.0061s0129, Kalax.0030s0038, Kalax.0908s0001, Kalax.0636s0030, Kalax.1524s0005, Kalax.0239s0048, Kalax.0054s0052, Kalax.1150s0006,
Kalax.0204s0073, Kalax.0182s0066, Kalax.0005s0120, Kalax.0294s0014, Kalax.0034s0032, Kalax.0451s0059, Kalax.0562s0007, Kalax.1433s0007, Kalax.1134s0003, Kalax.0457s0045, Kalax.0072s0096, Kalax.0284s0022, Kalax.0836s0005, Kalax.0017s0213, Kalax.0113s0048, Kalax.0195s0010, Kalax.1026s0001, Kalax.0454s0001, Kalax.1002s0008, Kalax.1302s0001, Kalax.1076s0007, Kalax.0186s0009, Kalax.0167s0048, Kalax.0059s0078, Kalax.0372s0023,
Kalax.0032s0141, Kalax.0013s0076, Kalax.0097s0025, Kalax.0218s0047, Kalax.0869s0004, Kalax.0907s0002, Kalax.0004s0075, Kalax.0597s0013, Kalax.0181s0050, Kalax.0081s0034, Kalax.0348s0036, Kalax.0042s0057, Kalax.0414s0015, Kalax.0739s0003, Kalax.0453s0032, Kalax.0297s0041, Kalax.0140s0092, Kalax.0241s0056, Kalax.0038s0041, Kalax.0154s0018, Kalax.0159s0037, Kalax.0091s0067, Kalax.0093s0081, Kalax.0605s0002, Kalax.0127s0059,
Kalax.0902s0008, Kalax.0057s0051, Kalax.0401s0009, Kalax.0687s0007, Kalax.0710s0018, Kalax.0384s0017, Kalax.0211s0051, Kalax.0186s0027, Kalax.0095s0067, Kalax.0195s0036, Kalax.0833s0020, Kalax.0022s0209, Kalax.0053s0087, Kalax.0204s0043, Kalax.0003s0198, Kalax.0369s0004, Kalax.0196s0012, Kalax.0059s0075, Kalax.0665s0008, Kalax.0020s0160, Kalax.0232s0042, Kalax.0024s0066, Kalax.0055s0022, Kalax.1269s0004, Kalax.0478s0009,
Kalax.0757s0013, Kalax.1945s0002, Kalax.0042s0084, Kalax.1282s0002, Kalax.0397s0023, Kalax.0143s0053, Kalax.0065s0078, Kalax.0184s0039, Kalax.0009s0076, Kalax.0090s0041, Kalax.0171s0047, Kalax.0136s0084, Kalax.1677s0002, Kalax.0364s0002, Kalax.0300s0034, Kalax.0012s0231, Kalax.0056s0138, Kalax.0602s0019, Kalax.0109s0055, Kalax.0178s0044, Kalax.0130s0082, Kalax.0006s0186, Kalax.0847s0013, Kalax.0194s0043, Kalax.0269s0014,
Kalax.0128s0011, Kalax.0183s0063, Kalax.0101s0045, Kalax.0052s0020, Kalax.0027s0067, Kalax.0755s0013, Kalax.0391s0011, Kalax.0220s0037, Kalax.0060s0037, Kalax.0337s0018, Kalax.0024s0033, Kalax.1351s0002, Kalax.0804s0012, Kalax.0482s0015, Kalax.1015s0003, Kalax.0120s0041, Kalax.0093s0088, Kalax.0710s0022, Kalax.0122s0031, Kalax.0512s0019, Kalax.0457s0012, Kalax.0283s0036, Kalax.0641s0011, Kalax.0311s0024, Kalax.0174s0041,
Kalax.0792s0001, Kalax.0761s0009, Kalax.0542s0017, Kalax.0662s0004, Kalax.0022s0081, Kalax.0556s0022, Kalax.1192s0004, Kalax.0660s0019, Kalax.0583s0004, Kalax.1184s0009, Kalax.0011s0065, Kalax.0092s0034, Kalax.0136s0111, Kalax.0230s0015, Kalax.1450s0004, Kalax.0002s0155, Kalax.0297s0032, Kalax.0258s0048, Kalax.0798s0015, Kalax.0017s0145, Kalax.0218s0025, Kalax.0003s0099, Kalax.0252s0010, Kalax.0107s0060, Kalax.0002s0085,
Kalax.0253s0054, Kalax.0279s0035, Kalax.0021s0108, Kalax.0821s0022, Kalax.0598s0023, Kalax.0742s0010, Kalax.0085s0053, Kalax.0660s0001, Kalax.0983s0008, Kalax.0879s0001, Kalax.0092s0031, Kalax.0835s0009, Kalax.1032s0004, Kalax.0181s0075, Kalax.0424s0014, Kalax.0012s0221, Kalax.0782s0018, Kalax.0041s0078, Kalax.0383s0004, Kalax.1282s0003, Kalax.0131s0081, Kalax.1068s0012, Kalax.0123s0026, Kalax.0039s0111, Kalax.0189s0042,
Kalax.0042s0086, Kalax.0057s0139, Kalax.1193s0007, Kalax.0052s0051, Kalax.0899s0001, Kalax.0307s0037, Kalax.0268s0033, Kalax.0258s0013, Kalax.1035s0006, Kalax.0008s0104, Kalax.0790s0007, Kalax.0180s0014, Kalax.0476s0018, Kalax.0673s0004, Kalax.0196s0026, Kalax.0974s0004, Kalax.0279s0006, Kalax.0631s0023, Kalax.0056s0025, Kalax.0122s0021, Kalax.0839s0007, Kalax.0801s0008, Kalax.0253s0052, Kalax.0067s0057, Kalax.0326s0030,
Kalax.0016s0001, Kalax.0135s0014, Kalax.0447s0022, Kalax.0106s0029, Kalax.0049s0146, Kalax.0225s0018, Kalax.0602s0023, Kalax.0793s0010, Kalax.0004s0163, Kalax.0821s0012, Kalax.0044s0151, Kalax.0959s0001, Kalax.0016s0208, Kalax.0205s0016, Kalax.0322s0019, Kalax.0035s0083, Kalax.0377s0041, Kalax.0455s0021, Kalax.0170s0029, Kalax.0123s0048, Kalax.0149s0028, Kalax.0174s0012, Kalax.0260s0003, Kalax.0179s0052, Kalax.0185s0003,
Kalax.0007s0217, Kalax.0009s0071, Kalax.1002s0007, Kalax.0442s0033, Kalax.0002s0230, Kalax.1099s0005, Kalax.0028s0189, Kalax.1083s0003, Kalax.0098s0011, Kalax.0102s0042, Kalax.0003s0021, Kalax.0029s0130, Kalax.0854s0002, Kalax.1374s0003, Kalax.0140s0056, Kalax.0149s0061, Kalax.0300s0049, Kalax.0411s0029, Kalax.0165s0035, Kalax.0831s0017, Kalax.0297s0006, Kalax.1117s0013, Kalax.0842s0011, Kalax.0445s0002, Kalax.1021s0002,
Kalax.0106s0019, Kalax.0140s0027, Kalax.0104s0049, Kalax.0857s0002, Kalax.0234s0027, Kalax.0191s0035, Kalax.0011s0171, Kalax.0532s0005, Kalax.0451s0046, Kalax.0135s0015, Kalax.0116s0016, Kalax.0752s0022, Kalax.0110s0088, Kalax.0063s0125, Kalax.0545s0034, Kalax.0011s0015, Kalax.0622s0012, Kalax.0051s0041, Kalax.0190s0044, Kalax.0018s0067, Kalax.0088s0073, Kalax.0661s0034, Kalax.0027s0035, Kalax.0849s0002, Kalax.0002s0282,
Kalax.0114s0015, Kalax.0835s0025, Kalax.0078s0042, Kalax.0176s0032, Kalax.0441s0031, Kalax.0227s0008, Kalax.0075s0010, Kalax.0233s0001, Kalax.0454s0007, Kalax.0164s0065, Kalax.0008s0136, Kalax.0635s0002, Kalax.0178s0017, Kalax.0003s0018, Kalax.0001s0053, Kalax.0117s0035, Kalax.0661s0013, Kalax.0033s0058, Kalax.0473s0003, Kalax.0140s0014, Kalax.0387s0006, Kalax.0870s0009, Kalax.0508s0022, Kalax.0333s0027, Kalax.0007s0036,
Kalax.0377s0058, Kalax.0004s0049, Kalax.0372s0008, Kalax.0109s0023, Kalax.0005s0168, Kalax.1143s0003, Kalax.1130s0005, Kalax.0327s0045, Kalax.0557s0022, Kalax.0063s0040, Kalax.0086s0091, Kalax.0329s0008, Kalax.1023s0008, Kalax.0882s0007, Kalax.0421s0032, Kalax.1211s0012, Kalax.1211s0006, Kalax.0022s0034, Kalax.0057s0045, Kalax.0611s0016, Kalax.0527s0021, Kalax.0206s0064, Kalax.0178s0084, Kalax.0678s0009, Kalax.0033s0079,
Kalax.2319s0001, Kalax.0943s0018, Kalax.0002s0322, Kalax.1398s0002, Kalax.0007s0205, Kalax.0210s0056, Kalax.0324s0024, Kalax.0104s0008, Kalax.0134s0046, Kalax.0097s0082, Kalax.0027s0050, Kalax.0078s0030, Kalax.0496s0004, Kalax.0865s0003, Kalax.0217s0061, Kalax.0017s0191, Kalax.1149s0001, Kalax.0244s0026, Kalax.0055s0110, Kalax.0351s0030, Kalax.0461s0009, Kalax.0081s0082, Kalax.1472s0007, Kalax.0255s0049, Kalax.0892s0007,
Kalax.0057s0108, Kalax.0217s0025, Kalax.0131s0006, Kalax.0274s0032, Kalax.0682s0011, Kalax.0510s0018, Kalax.0032s0155, Kalax.0310s0001, Kalax.0292s0036, Kalax.1101s0011, Kalax.0150s0053, Kalax.0162s0012, Kalax.0014s0129, Kalax.0086s0051, Kalax.0706s0020, Kalax.0228s0036, Kalax.0291s0016, Kalax.0090s0026, Kalax.1359s0003, Kalax.0110s0082, Kalax.0210s0013, Kalax.0163s0030, Kalax.0049s0140, Kalax.0133s0056, Kalax.0043s0081,
Kalax.0051s0106, Kalax.0015s0073, Kalax.0231s0020, Kalax.0009s0270, Kalax.0773s0014, Kalax.0160s0035, Kalax.0446s0024, Kalax.0528s0012, Kalax.0637s0013, Kalax.0110s0089, Kalax.0041s0103, Kalax.0062s0104, Kalax.0573s0025, Kalax.0106s0047, Kalax.0065s0039, Kalax.0554s0012, Kalax.1288s0007, Kalax.1278s0002, Kalax.0070s0078, Kalax.0238s0017, Kalax.0056s0028, Kalax.0252s0036, Kalax.0839s0008, Kalax.1199s0004, Kalax.0440s0021,
Kalax.0002s0135, Kalax.0092s0033, Kalax.0345s0002, Kalax.0015s0200, Kalax.0258s0035, Kalax.0669s0010, Kalax.0803s0028, Kalax.0059s0016, Kalax.0575s0001, Kalax.0237s0021, Kalax.0948s0004, Kalax.0481s0011, Kalax.1314s0003, Kalax.0153s0011, Kalax.1193s0008, Kalax.0110s0023, Kalax.0278s0053, Kalax.0368s0026, Kalax.0025s0017, Kalax.0318s0029, Kalax.0345s0049, Kalax.1222s0006, Kalax.0117s0083, Kalax.0607s0009, Kalax.1401s0006,
Kalax.0543s0038, Kalax.0489s0018, Kalax.0013s0077, Kalax.0052s0003, Kalax.0068s0011, Kalax.0278s0013, Kalax.0002s0263, Kalax.0031s0051, Kalax.0048s0020, Kalax.0364s0022, Kalax.0457s0010, Kalax.0450s0020, Kalax.0449s0017, Kalax.1043s0007, Kalax.0069s0087, Kalax.0812s0007, Kalax.0007s0157, Kalax.0556s0012, Kalax.0298s0054, Kalax.0012s0222, Kalax.0116s0031, Kalax.0468s0026, Kalax.0218s0061, Kalax.0007s0087, Kalax.0291s0024,
Kalax.0033s0123, Kalax.0858s0006, Kalax.0118s0004, Kalax.0617s0008, Kalax.0056s0134, Kalax.0189s0074, Kalax.0170s0056, Kalax.0997s0009, Kalax.0109s0039, Kalax.0255s0039, Kalax.0326s0011, Kalax.0994s0001, Kalax.1054s0006, Kalax.0076s0019, Kalax.0126s0059, Kalax.1343s0001, Kalax.0029s0168, Kalax.0815s0010, Kalax.0300s0031, Kalax.0009s0269, Kalax.0114s0117, Kalax.0252s0041, Kalax.0666s0010, Kalax.1183s0008, Kalax.0609s0006,
Kalax.1179s0001, Kalax.0007s0150, Kalax.0028s0008, Kalax.0134s0001, Kalax.0475s0004, Kalax.0385s0017, Kalax.0265s0023, Kalax.0341s0059, Kalax.0152s0051, Kalax.0377s0028, Kalax.0158s0032, Kalax.0336s0024, Kalax.0095s0043, Kalax.0598s0003, Kalax.0726s0024, Kalax.0001s0168, Kalax.0008s0105, Kalax.0060s0004, Kalax.0027s0139, Kalax.0337s0028, Kalax.0614s0008, Kalax.0065s0053, Kalax.0360s0023, Kalax.0231s0001, Kalax.0724s0015,
Kalax.0028s0091, Kalax.2076s0001, Kalax.0305s0020, Kalax.0010s0170, Kalax.1137s0002, Kalax.1123s0003, Kalax.1952s0002, Kalax.0154s0015, Kalax.1095s0010, Kalax.0033s0090, Kalax.0036s0126, Kalax.1350s0006, Kalax.0162s0095, Kalax.0005s0311, Kalax.0034s0173, Kalax.0192s0050, Kalax.0572s0011, Kalax.0964s0007, Kalax.0396s0012, Kalax.0418s0018, Kalax.0095s0052, Kalax.0034s0011, Kalax.0687s0019, Kalax.0034s0062, Kalax.0565s0030,
Kalax.0415s0014, Kalax.0258s0045, Kalax.0562s0011, Kalax.1109s0005, Kalax.0591s0026, Kalax.1354s0002, Kalax.0092s0026, Kalax.0100s0028, Kalax.0062s0074, Kalax.0032s0010, Kalax.1375s0007, Kalax.0013s0020, Kalax.2162s0002, Kalax.0443s0007, Kalax.0052s0121, Kalax.0019s0026, Kalax.0298s0008, Kalax.1044s0001, Kalax.1137s0003, Kalax.0259s0003, Kalax.0350s0003, Kalax.0971s0003, Kalax.0006s0100, Kalax.0187s0031, Kalax.0172s0067,
Kalax.0164s0064, Kalax.0056s0013, Kalax.0351s0058, Kalax.0012s0081, Kalax.0147s0060, Kalax.0444s0028, Kalax.0995s0010, Kalax.0534s0026, Kalax.0270s0045, Kalax.0044s0008, Kalax.0341s0055, Kalax.0118s0063, Kalax.1376s0001, Kalax.0778s0004, Kalax.0134s0026, Kalax.0185s0056, Kalax.0052s0053, Kalax.0268s0009, Kalax.0058s0066, Kalax.0215s0015, Kalax.0640s0005, Kalax.0151s0016, Kalax.0660s0020, Kalax.0013s0264, Kalax.0016s0019,
Kalax.0009s0283, Kalax.0152s0021, Kalax.0316s0007, Kalax.0121s0031, Kalax.0502s0005, Kalax.0545s0006, Kalax.0081s0113, Kalax.0053s0063, Kalax.0033s0077, Kalax.0815s0008, Kalax.0206s0006, Kalax.0001s0253, Kalax.1276s0002, Kalax.0951s0006, Kalax.0133s0025, Kalax.0016s0084, Kalax.0298s0050, Kalax.0110s0094, Kalax.1449s0001, Kalax.0277s0043, Kalax.1107s0005, Kalax.0854s0021, Kalax.0030s0007, Kalax.0003s0007, Kalax.0274s0022,
Kalax.1092s0006, Kalax.0310s0002, Kalax.0661s0015, Kalax.0632s0025, Kalax.0336s0022, Kalax.1209s0009, Kalax.0298s0024, Kalax.0091s0053, Kalax.0562s0008, Kalax.0355s0016, Kalax.0792s0009, Kalax.0443s0013, Kalax.0049s0116, Kalax.0002s0312, Kalax.0604s0008, Kalax.0619s0016, Kalax.0467s0007, Kalax.0013s0140, Kalax.0017s0119, Kalax.0028s0051, Kalax.0057s0056, Kalax.0777s0015, Kalax.0002s0066, Kalax.0190s0064, Kalax.0432s0003,
Kalax.0552s0027, Kalax.0216s0007, Kalax.0631s0022, Kalax.0360s0015, Kalax.0677s0005, Kalax.0903s0013, Kalax.0161s0026, Kalax.0163s0042, Kalax.0032s0159, Kalax.0031s0127, Kalax.0092s0091, Kalax.0067s0073, Kalax.0336s0053, Kalax.0031s0135, Kalax.0461s0033, Kalax.0543s0006, Kalax.0352s0015, Kalax.0162s0102, Kalax.1371s0003, Kalax.0004s0308, Kalax.0792s0004, Kalax.0540s0011, Kalax.0370s0004, Kalax.0018s0101, Kalax.0003s0111,
Kalax.0011s0113, Kalax.0601s0016, Kalax.0024s0029, Kalax.0725s0006, Kalax.0055s0138, Kalax.0726s0021, Kalax.0327s0015, Kalax.1159s0005, Kalax.0013s0100, Kalax.0512s0015, Kalax.0057s0157, Kalax.0023s0070, Kalax.0375s0034, Kalax.1194s0004, Kalax.0013s0044, Kalax.0077s0054, Kalax.0010s0044, Kalax.0186s0055, Kalax.1039s0003, Kalax.0427s0003, Kalax.0450s0003, Kalax.0077s0050, Kalax.0236s0029, Kalax.0044s0143, Kalax.0447s0023,
Kalax.0856s0002, Kalax.0186s0061, Kalax.0031s0012, Kalax.0002s0119, Kalax.0279s0051, Kalax.0461s0018, Kalax.0239s0005, Kalax.0196s0031, Kalax.0025s0020, Kalax.0491s0015, Kalax.0546s0012, Kalax.0113s0046, Kalax.0714s0004, Kalax.0193s0048, Kalax.1202s0003, Kalax.0677s0001, Kalax.1418s0003, Kalax.0574s0022, Kalax.0177s0019, Kalax.0907s0013, Kalax.0034s0086, Kalax.0305s0014, Kalax.1108s0002, Kalax.0136s0019, Kalax.0141s0030

Regulon: Kalax.0224s0039 targets
